Pathway: Bacterial chemotaxis - Borrelia puertoricensis
KEGG pathway bpur02030
Organism: Borrelia puertoricensis (Prokaryotes > Bacteria > Spirochaetota > Borrelia)
Derived from the reference map by orthology, which does not show that the pathway is active here.
Class: Cellular Processes > Cell motility

Chemotaxis is the process by which cells sense chemical gradients in their environment and then move towards more favorable conditions. In chemotaxis, events at the receptors control autophosphorylation of the CheA histidine kinase, and the phosphohistidine is the substrate for the response regulator CheY, which catalyzes the transfer of the phosphoryl group to a conserved aspartate. The resulting CheY-P can interact with the switch mechanism in the motor. This interaction causes a change in behavior, such as in direction or speed of rotation of flagella.

## Interactions and regulation (reference wiring, genes placed by orthology)
- bpuSUM_000569 [cheA]/bpuSUM_000675 [cheA] activates bpuSUM_000553 [cheY]/bpuSUM_000572 [cheY]/bpuSUM_000678 [cheY] and bpuSUM_000407 [cheB]/bpuSUM_000570 [cheB] by phosphorylation.
- bpuSUM_000407 [cheB]/bpuSUM_000570 [cheB] activates and inhibits bpuSUM_000581 [mcp] group (bpuSUM_000581 [mcp], bpuSUM_000598 [mcp], bpuSUM_000599 [mcp], bpuSUM_000686 [mcp], bpuSUM_000687 [mcp]) by demethylation.
- bpuSUM_000581 [mcp] group activates the complex of bpuSUM_000312 [cheW]/bpuSUM_000567 [cheW]/bpuSUM_000676 [cheW] + bpuSUM_000569 [cheA]/bpuSUM_000675 [cheA].
- bpuSUM_000553 [cheY]/bpuSUM_000572 [cheY]/bpuSUM_000678 [cheY] acts indirectly on the complex of fliN + fliM + fliG/bpuSUM_000218 [fliG].
- The complex of fliN + fliM + fliG/bpuSUM_000218 [fliG] acts indirectly on the complex of bpuSUM_000281 [motA] + motB.
- bpuSUM_000608 [cheD] activates bpuSUM_000581 [mcp] group.
- bpuSUM_000042 [cheR]/bpuSUM_000406 [cheR] activates and inhibits bpuSUM_000581 [mcp] group by methylation.
- bpuSUM_000677 [cheX] inhibits bpuSUM_000553 [cheY]/bpuSUM_000572 [cheY]/bpuSUM_000678 [cheY] by dephosphorylation.
- fliN inhibits bpuSUM_000553 [cheY]/bpuSUM_000572 [cheY]/bpuSUM_000678 [cheY] by dephosphorylation.

## Genes
- bpuSUM_000581: chemotaxis protein [K03406]
- bpuSUM_000598: methyl-accepting chemotaxis protein [K03406]
- bpuSUM_000599: methyl-accepting chemotaxis protein [K03406]
- bpuSUM_000686: methyl-accepting chemotaxis protein [K03406]
- bpuSUM_000687: methyl-accepting chemotaxis protein [K03406]
- bpuSUM_000569: chemotaxis protein CheA [K03407; EC 2.7.13.3]
- bpuSUM_000675: chemotaxis protein CheA [K03407; EC 2.7.13.3]
- bpuSUM_000312: chemotaxis protein CheW [K03408]
- bpuSUM_000567: chemotaxis protein CheW [K03408]
- bpuSUM_000676: chemotaxis protein CheW [K03408]
- bpuSUM_000553: response regulator [K03413]
- bpuSUM_000572: response regulator [K03413]
- bpuSUM_000678: response regulator [K03413]
- bpuSUM_000677: chemotaxis protein CheX [K03409]
- bpuSUM_000407: chemotaxis protein CheB [K03412; EC 3.1.1.61, 3.5.1.44]
- bpuSUM_000570: glutamate methylesterase [K03412; EC 3.1.1.61, 3.5.1.44]
- bpuSUM_000608: chemotaxis protein CheD [K03411; EC 3.5.1.44]
- bpuSUM_000042: protein-glutamate O-methyltransferase [K00575; EC 2.1.1.80]
- bpuSUM_000406: protein-glutamate O-methyltransferase CheR [K00575; EC 2.1.1.80]
- bpuSUM_000218: flagellar motor switch protein FliG [K02410]
- fliG (bpuSUM_000290): flagellar motor switch protein FliG [K02410]
- fliM (bpuSUM_000278): flagellar motor switch protein FliM [K02416]
- fliN (bpuSUM_000277): flagellar motor switch protein FliN [K02417]
- bpuSUM_000281: motility protein A [K02556]
- motB (bpuSUM_000280): flagellar motor protein MotB [K02557]
